Organism: Bipolaris oryzae ATCC 44560. Proteins placed by automatic annotation (unreviewed entries).

Sub-pathway: (S)-allantoin from urate
Step 1 of 3: factor independent urate hydroxylase (EC 1.7.3.3). Genes: COCMIDRAFT_82479 (W6ZK18)
  urate + O2 + H2O = 5-hydroxyisourate + H2O2 [RHEA:21368]

Pathway: urate degradation (purine metabolism) in Bipolaris oryzae ATCC 44560.
